(R)-pantothenate biosynthesis in Maricaulis salignorans

Class: Cofactor biosynthesis. Proteins placed by automatic annotation (unreviewed entries).

Sub-pathway: (R)-pantoate from 3-methyl-2-oxobutanoate
Step 1 of 2: 3-methyl-2-oxobutanoate hydroxymethyltransferase (EC 2.1.2.11). Genes: panB (SAMN04488568_11147, A0A1G9T6H5)
  (6R)-5,10-methylene-5,6,7,8-tetrahydrofolate + 3-methyl-2-oxobutanoate + H2O = 2-dehydropantoate + (6S)-5,6,7,8-tetrahydrofolate [RHEA:11824]

Sub-pathway: beta-alanine from L-aspartate
Step 1 of 1: aspartate 1-decarboxylase (EC 4.1.1.11). Genes: panD (SAMN04488568_107117, A0A1G9RR84)
  L-aspartate + H(+) = beta-alanine + CO2 [RHEA:19497]

Sub-pathway: (R)-pantothenate from (R)-pantoate and beta-alanine
Step 1 of 1: pantoate--beta-alanine ligase (AMP-forming) (EC 6.3.2.1). Genes: panC (SAMN04488568_12135, A0A1G9VX09)
  (R)-pantoate + beta-alanine + ATP = (R)-pantothenate + AMP + diphosphate + H(+) [RHEA:10912]
